71388.4 (emmamglass/ProbioticsAndWomensHealth): One carbon pool by folate
Organism: Vibrio halioticoli
15 reactions and 20 genes.
The model file names no subsystems; reactions are grouped by the subsystem or pathway that their identifiers have in BiGG, VMH, KEGG or MetaCyc, so a group may be only a fragment of its pathway.
Gene identifiers with a prefix, such as lki:LKI_09915, appear to be sequence matches in KEGG and can belong to other species.

- 5-Formyltetrahydrofolate + ATP -> ADP + Phosphate + 5-10-Methenyltetrahydrofolate in the cytosol. 5-Formyltetrahydrofolate Cyclo-Ligase (EC 6.3.3.2), encoded by lki:LKI_09915 or vbr:A6E01_10985 or lcn:C270_04450.
- Tetrahydrofolate + N-Formyl-GAR + 2 H+ <-> 5-10-Methenyltetrahydrofolate + GAR + H2O in the cytosol. N2-Formyl-N1-(5-phospho-D-ribosyl)glycinamide formyltransferase (EC 2.1.2.2), encoded by vbr:A6E01_09570 or vbr:A6E01_06190.
- H+ + 10-Formyltetrahydrofolate <-> H2O + 5-10-Methenyltetrahydrofolate in the cytosol. Methenyltetrahydrofolate Cyclohydrolase (EC 3.5.4.9), encoded by vbr:A6E01_09050.
- NADPH + 5-10-Methenyltetrahydrofolate <-> NADP + 5-10-Methylenetetrahydrofolate in the cytosol. Methylenetetrahydrofolate Dehydrogenase (Nadp+) (EC 1.5.1.5), encoded by vbr:A6E01_09050.
- NADH + H+ + 5-10-Methylenetetrahydrofolate <-> NAD + 5-Methyltetrahydrofolate in the cytosol. 5-Methyltetrahydrofolate:Nad+ Oxidoreductase (EC 1.5.1.20), encoded by bbar:RHAL1_02630 or vbr:A6E01_01005.
- NADPH + H+ + 5-10-Methylenetetrahydrofolate <-> NADP + 5-Methyltetrahydrofolate in the cytosol. 5,10-methylenetetrahydrofolate reductase (FADH)-(NADP) (EC 1.5.1.20), encoded by bbar:RHAL1_02630 or vbr:A6E01_01005.
- H+ + 5-Formyltetrahydrofolate -> H2O + 5-10-Methenyltetrahydrofolate in the cytosol. RXN-6321 (EC 2.1.2.10), encoded by mym:A176_000558 or vbr:A6E01_13980.
- Folate + 2 NADPH + 2 H+ <-> 2 NADP + Tetrahydrofolate in the cytosol. 5,6,7,8-Tetrahydrofolate:Nadp+ Oxidoreductase (EC 1.5.1.3), encoded by this:HZT40_08735 or dat:HRM2_08780 or nml:Namu_2811 or vbr:A6E01_01575.
- NADP + Tetrahydrofolate <-> NADPH + H+ + Dihydrofolate in the cytosol. 5,6,7,8-tetrahydrofolate:NADP+ oxidoreductase (EC 1.5.1.3), encoded by this:HZT40_08735 or dat:HRM2_08780 or nml:Namu_2811 or vbr:A6E01_01575.
- Dihydrofolate + NAD <-> NADH + H+ + Folate in the cytosol. Dihydrofolate:NAD+ oxidoreductase (EC 1.5.1.3), encoded by this:HZT40_08735 or dat:HRM2_08780 or nml:Namu_2811 or vbr:A6E01_01575.
- 2 NAD + Tetrahydrofolate <-> 2 NADH + 2 H+ + Folate in the cytosol. 5,6,7,8-Tetrahydrofolate:NAD+ oxidoreductase (EC 1.5.1.3), encoded by this:HZT40_08735 or dat:HRM2_08780 or nml:Namu_2811 or vbr:A6E01_01575.
- NADP + Dihydrofolate <-> NADPH + H+ + Folate in the cytosol. Dihydrofolate:NADP+ oxidoreductase (EC 1.5.1.3), encoded by this:HZT40_08735 or dat:HRM2_08780 or nml:Namu_2811 or vbr:A6E01_01575.
- NADH + H+ + Dihydrofolate <-> NAD + Tetrahydrofolate in the cytosol. 5,6,7,8-Tetrahydrofolate:NAD+ oxidoreductase (EC 1.5.1.3), encoded by this:HZT40_08735 or dat:HRM2_08780 or nml:Namu_2811 or vbr:A6E01_01575.
- L-Methionyl-tRNA + 10-Formyltetrahydrofolate <-> N-Formylmethionyl-tRNA + H+ + Tetrahydrofolate in the cytosol. 10-Formyltetrahydrofolate:L-methionyl-tRNA N-formyltransferase (EC 2.1.2.9), encoded by haxi:HAALTHF_00280n or eat:EAT1b_2867 or mms:mma_0748 or vbr:A6E01_00215 or bum:AXG89_40505.
- ATP + Formate + Tetrahydrofolate <-> ADP + Phosphate + 10-Formyltetrahydrofolate in the cytosol. Formate--Tetrahydrofolate Ligase (EC 6.3.4.3), encoded by vbr:A6E01_17860.

Genes: vbr:A6E01_09570, vbr:A6E01_06190, this:HZT40_08735, dat:HRM2_08780, nml:Namu_2811, vbr:A6E01_01575, haxi:HAALTHF_00280n, eat:EAT1b_2867, mms:mma_0748, vbr:A6E01_00215, bum:AXG89_40505, lki:LKI_09915, vbr:A6E01_10985, lcn:C270_04450, vbr:A6E01_17860, mym:A176_000558, vbr:A6E01_13980, vbr:A6E01_09050, bbar:RHAL1_02630, vbr:A6E01_01005